# Oxidative phosphorylation - Cellulomonas shaoxiangyii
KEGG pathway celz00190
Organism: Cellulomonas shaoxiangyii (Prokaryotes > Bacteria > Actinomycetota > Cellulomonas)
Projected from a reference pathway through KEGG orthologs, so not all of it need apply to this organism.
Class: Metabolism > Energy metabolism

Reactions
  Succinate + Quinone => Fumarate + Hydroquinone. Quinone + Succinate <=> Hydroquinone + Fumarate (R02164, EC 1.3.5.1). Catalysed by succinate dehydrogenase flavoprotein subunit: E5225_12970, E5225_02370; succinate dehydrogenase iron-sulfur subunit: E5225_12975; succinate dehydrogenase cytochrome b subunit: sdhC (E5225_12960); succinate dehydrogenase membrane anchor subunit: sdhD (E5225_12965).
  Ubiquinone + NADH + H+ => Ubiquinol + NAD+. Ubiquinone + NADH + H+ + 4 H+ <=> Ubiquinol + NAD+ + 4 H+ (R11945, EC 7.1.1.2). Catalysed by NADH-quinone oxidoreductase subunit A: E5225_04070; NADH-quinone oxidoreductase subunit B: E5225_04075; NADH-quinone oxidoreductase subunit C: E5225_04080; NADH-quinone oxidoreductase subunit D: E5225_04085; NADH-quinone oxidoreductase subunit E: nuoE (E5225_04090); NADH-quinone oxidoreductase subunit F: nuoF (E5225_04095); NADH-quinone oxidoreductase subunit G: E5225_04100; NADH-quinone oxidoreductase subunit H: nuoH (E5225_04105); NADH-quinone oxidoreductase subunit I: nuoI (E5225_04110); NADH-quinone oxidoreductase subunit J: E5225_04115; NADH-quinone oxidoreductase subunit K: nuoK (E5225_04120); NADH-quinone oxidoreductase subunit L: nuoL (E5225_04125); NADH-quinone oxidoreductase subunit M: E5225_04130; NADH-quinone oxidoreductase subunit N: nuoN (E5225_04135).

Other genes on the map
  E5225_11890: NAD(P)/FAD-dependent oxidoreductase [K03885; EC 1.6.5.9]
  E5225_13475: NAD(P)/FAD-dependent oxidoreductase [K03885; EC 1.6.5.9]
  E5225_07365: Rieske (2Fe-2S) protein [K03890; EC 7.1.1.8]
  E5225_07360: cytochrome bc complex cytochrome b subunit [K03891; EC 7.1.1.8]
  E5225_07370: c-type cytochrome [K03889; EC 7.1.1.8]
  E5225_08035: protoheme IX farnesyltransferase [K02257; EC 2.5.1.141]
  E5225_07350: cytochrome c oxidase subunit 4 [K27109; EC 7.1.1.9]
  E5225_07375: heme-copper oxidase subunit III [K02276; EC 7.1.1.9]
  ctaD (E5225_07345): cytochrome c oxidase subunit I [K02274; EC 7.1.1.9]
  coxB (E5225_07340): cytochrome c oxidase subunit II [K02275; EC 7.1.1.9]
  E5225_09920: cytochrome oxidase assembly protein [K02259; EC 1.17.99.9]
  E5225_06190: cytochrome ubiquinol oxidase subunit I [K00425; EC 7.1.1.7]
  E5225_16000: cytochrome ubiquinol oxidase subunit I [K00425; EC 7.1.1.7]
  cydB (E5225_06185): cytochrome d ubiquinol oxidase subunit II [K00426; EC 7.1.1.7]
  E5225_15995: cytochrome d ubiquinol oxidase subunit II [K00426; EC 7.1.1.7]
  E5225_12665: F0F1 ATP synthase subunit alpha [K02111; EC 7.1.2.2, 7.2.2.1]
  atpD (E5225_12655): F0F1 ATP synthase subunit beta [K02112; EC 7.1.2.2, 7.2.2.1]
  E5225_12660: F0F1 ATP synthase subunit gamma [K02115]
  E5225_12670: F0F1 ATP synthase subunit delta [K02113]
  E5225_12650: F0F1 ATP synthase subunit epsilon [K02114]
  atpB (E5225_12685): F0F1 ATP synthase subunit A [K02108]
  E5225_12675: F0F1 ATP synthase subunit B [K02109]
  atpE (E5225_12680): ATP synthase F0 subunit C [K02110]
  E5225_14740: inorganic diphosphatase [K01507; EC 3.6.1.1]
  E5225_03670: RNA degradosome polyphosphate kinase [K00937; EC 2.7.4.1]

Modules complete in this genome
  NADH:quinone oxidoreductase, prokaryotes (M00144)
  Succinate dehydrogenase, prokaryotes (M00149)
  Cytochrome bc1 complex respiratory unit (M00151)
  Cytochrome c oxidase, prokaryotes (M00155)
  F-type ATPase, prokaryotes and chloroplasts (M00157)
